# Citrate cycle (TCA cycle) - Anatilimnocola aquadivae NA78
KEGG pathway aaqd00020
Organism: Anatilimnocola aquadivae NA78
Genes are placed on KEGG's reference pathway by orthology. The organism may not use every step.
Only part of this genome's gene assignments is listed here.
Class: Metabolism > Carbohydrate metabolism

[Reactions]
Enzyme N6-(dihydrolipoyl)lysine <=> Enzyme N6-(lipoyl)lysine. Enzyme N6-(dihydrolipoyl)lysine + NAD+ <=> Enzyme N6-(lipoyl)lysine + NADH + H+ (R07618, EC 1.8.1.4). Catalysed by dihydrolipoyl dehydrogenase: lpdA (NA78x_006006).
